Organism: Flavobacterium cheniae. Proteins placed by automatic annotation (unreviewed entries).

Sub-pathway: chorismate from D-erythrose 4-phosphate and phosphoenolpyruvate
Step 3 of 7: 3-dehydroquinate dehydratase (EC 4.2.1.10). Genes: aroQ (IP97_02233, A0A562KBX1)
  3-dehydroquinate = 3-dehydroshikimate + H2O [RHEA:21096]
Step 5 of 7: shikimate kinase (EC 2.7.1.71). Genes: aroK (IP97_01340, A0A562KJV3)
  shikimate + ATP = 3-phosphoshikimate + ADP + H(+) [RHEA:13121]
Step 6 of 7: 3-phosphoshikimate 1-carboxyvinyltransferase (EC 2.5.1.19). Genes: aroA (IP97_01644, A0A562KFB4)
  3-phosphoshikimate + phosphoenolpyruvate = 5-O-(1-carboxyvinyl)-3-phosphoshikimate + phosphate [RHEA:21256]
Step 7 of 7: chorismate synthase (EC 4.2.3.5). Genes: aroC (IP97_00182, A0A562KSD4)
  5-O-(1-carboxyvinyl)-3-phosphoshikimate = chorismate + phosphate [RHEA:21020]

Pathway: chorismate biosynthesis (metabolic intermediate biosynthesis) in Flavobacterium cheniae.
